# Cell cycle organisation > DNA replication > endoreduplication > somatic DNA topoisomerase VI complex

Organism: Zoysia japonica ssp. nagirizaki
Source: MapMan bin assignment (PLAZA 5.0)

Cell cycle organisation > DNA replication > endoreduplication > somatic DNA topoisomerase VI complex > subunit TOP6A (1):
Zjn_sc00003.1.g04200.1.sm.mk

Cell cycle organisation > DNA replication > endoreduplication > somatic DNA topoisomerase VI complex > subunit TOP6B (1):
- Zjn_sc00035.1.g00590.1.sm.mkhc

Identifier: 13.2.6.1
Parent bin: Cell cycle organisation > DNA replication > endoreduplication
Child terms with annotated genes: Cell cycle organisation > DNA replication > endoreduplication > somatic DNA topoisomerase VI complex > subunit TOP6A (1); Cell cycle organisation > DNA replication > endoreduplication > somatic DNA topoisomerase VI complex > subunit TOP6B (1)
